# Arrhythmogenic right ventricular cardiomyopathy - Lynx rufus (bobcat)
KEGG pathway lruf05412
Organism: Lynx rufus (bobcat) (Eukaryotes > Animals > Mammals > Carnivora)
The steps and any description are KEGG's general ones. This genome's genes are matched to them by orthology.
Class: Human Diseases > Cardiovascular disease

Interactions and regulation (reference wiring, genes placed by orthology)
  LAMA1/LAMA2 binds DAG1.
  DAG1 binds DAG1.
  SSPN binds the complex of SGCD + SGCG/SGCZ + SGCB + SGCA/SGCE.
  The complex of SGCD + SGCG/SGCZ + SGCB + SGCA/SGCE binds DAG1.
  DMD binds DAG1.
  CAV3 binds NOS1.
  NOS1 binds the complex of SNTA1/SNTB1/SNTB2 + DTNA + DMD.
  Calcium cation activates RYR2.
  CDH2 binds CDH2.
  CTNNB1 activates TCF7 group (TCF7, TCF7L1, TCF7L2, LEF1).
  JUP activates TCF7 group.
  DSC2 has lost its interaction with DSC2.
  DSG2 has lost its interaction with DSG2.
  DSC2 has lost its interaction with DSG2.
  124509395 [GJA1] binds 124509395 [GJA1].
  DSG2 has lost its interaction with DSC2.

Genes
  CTNNB1 (124526000): catenin beta 1 [K02105]
  TCF7 (124515627): transcription factor 7 [K02620]
  TCF7L1 (124503502): transcription factor 7-like 1 [K04490]
  TCF7L2 (124507146): transcription factor 7-like 2 [K04491]
  LEF1 (124520997): lymphoid enhancer-binding factor 1 [K04492]
  CACNA1C (124501399): voltage-dependent calcium channel L type alpha-1C [K04850]
  CACNA1D (124522821): voltage-dependent calcium channel L type alpha-1D [K04851]
  CACNA1F (124509536): voltage-dependent calcium channel L type alpha-1F [K04853]
  CACNA1S (124510409): voltage-dependent calcium channel L type alpha-1S [K04857]
  CACNA2D1 (124524101): voltage-dependent calcium channel alpha-2/delta-1 [K04858]
  CACNA2D2 (124523933): voltage-dependent calcium channel alpha-2/delta-2 [K04859]
  CACNA2D3 (124524409): voltage-dependent calcium channel alpha-2/delta-3 [K04860]
  CACNA2D4 (124502050): voltage-dependent calcium channel alpha-2/delta-4 [K04861]
  CACNB1 (124512883): voltage-dependent calcium channel beta-1 [K04862]
  CACNB2 (124501064): voltage-dependent calcium channel beta-2 [K04863]
  CACNB3 (124502293): voltage-dependent calcium channel beta-3 [K04864]
  CACNB4 (124515448): voltage-dependent calcium channel beta-4 [K04865]
  CACNG1 (124512853): voltage-dependent calcium channel gamma-1 [K04866]
  CACNG2 (124502445): voltage-dependent calcium channel gamma-2 [K04867]
  CACNG3 (124518087): voltage-dependent calcium channel gamma-3 [K04868]
  CACNG4 (124512781): voltage-dependent calcium channel gamma-4 [K04869]
  CACNG5 (124512784): voltage-dependent calcium channel gamma-5 [K04870]
  CACNG6 (124527727): voltage-dependent calcium channel gamma-6 [K04871]
  CACNG7 (124527728): voltage-dependent calcium channel gamma-7 [K04872]
  CACNG8 (124527797): voltage-dependent calcium channel gamma-8 [K04873]
  RYR2 (124518647): ryanodine receptor 2 [K04962]
  LAMA1 (124519858): LOW QUALITY PROTEIN: laminin subunit alpha-1-like [K05637]
  LAMA2 (124529086): laminin subunit alpha-2 [K05637]
  CTNNA2 (124503525): catenin alpha-2 isoform X1 [K05691]
  CTNNA3 (124505812): catenin alpha-3 [K05691]
  CTNNA1 (124516204): catenin alpha-1 [K05691]
  ACTB (124519153): actin, cytoplasmic 1 [K05692]
  ACTG1 (124522513): actin, cytoplasmic 2 [K05692]
  ITGB1 (124501220): integrin beta 1 [K05719]
  SLC8A1 (124503962): solute carrier family 8 (sodium/calcium exchanger) [K05849]
  SLC8A2 (124510971): solute carrier family 8 (sodium/calcium exchanger) [K05849]
  SLC8A3 (124512356): solute carrier family 8 (sodium/calcium exchanger) [K05849]
  ATP2A3 (124512936): P-type Ca2+ transporter type 2A [K05853; EC 7.2.2.10]
  ATP2A1 (124517693): P-type Ca2+ transporter type 2A [K05853; EC 7.2.2.10]
  ATP2A2 (124518303): P-type Ca2+ transporter type 2A [K05853; EC 7.2.2.10]
  DAG1 (124524043): dystroglycan 1 [K06265]
  ITGA2B (124522131): integrin alpha-IIb-like [K06476]
  ITGA1 (124521712): integrin alpha-1 [K06480]
  ITGA2 (124521689): integrin alpha-2 [K06481]
  ITGA3 (124513240): integrin alpha-3 [K06482]
  ITGA4 (124515409): integrin alpha 4 [K06483]
  ITGA5 (124501243): integrin alpha-5 isoform X1 [K06484]
  ITGA6 (124516428): integrin alpha 6 [K06485]
  ITGAV (124515657): integrin alpha V [K06487]
  ITGB3 (124513557): integrin beta-3 [K06493]
  ITGB4 (124513411): integrin beta-4 isoform X1 [K06525]
  ITGA7 (124502102): integrin alpha-7 isoform X1 [K06583]
  ITGA8 (124502613): integrin alpha 8 [K06584]
  ITGA9 (124526622): integrin alpha 9 [K06585]
  ITGA10 (124515542): integrin alpha-10 isoform X1 [K06586]
  ITGA11 (124508452): integrin alpha-11 [K06587]
  ITGB5 (124526267): integrin beta-5 [K06588]
  ITGB6 (124515488): integrin beta-6 isoform X1 [K06589]
  ITGB7 (124501417): integrin beta 7 [K06590]
  ITGB8 (124525149): integrin beta 8 [K06591]
  CDH2 (124517545): cadherin-2 [K06736]
  124509395: LOW QUALITY PROTEIN: gap junction alpha-1 protein-like [K07372]
  DSG2 (124517562): desmoglein 2 [K07597]
  DSC2 (124517615): desmocollin 2 [K07601]
  DES (124515510): desmin isoform X1 [K07610]
  JUP (124522235): junction plakoglobin [K10056]
  DMD (124509436): dystrophin isoform X1 [K10366]
  DSP (124528872): desmoplakin isoform X1 [K10381]
  SGCD (124520919): delta-sarcoglycan [K12563]
  SGCG (124507765): gamma-sarcoglycan [K12564]
  SGCA (124512977): alpha-sarcoglycan [K12565]
  SGCB (124521051): beta-sarcoglycan [K12566]
  EMD (124525843): emerin [K12569]
  LMNA (124521750): prelamin-A/C isoform X1 [K12641]
  PKP2 (124501737): plakophilin 2 [K12642]
  CAV3 (124525142): caveolin 3 [K12959]
  NOS1 (124518489): nitric-oxide synthase, brain [K13240; EC 1.14.13.39]
  ACTN3 (124506111): LOW QUALITY PROTEIN: alpha-actinin-3-like [K21073]
  ACTN2 (124518662): alpha-actinin-2 [K21073]
  SSPN (124502133): sarcospan [K22194]
  SNTA1 (124503568): alpha-syntrophin [K24063]
  SNTB1 (124507775): beta-1-syntrophin [K24064]
  SNTB2 (124511436): beta-2-syntrophin [K24064]
  DTNA (124517593): dystrobrevin alpha [K26998]
  SGCE (124524366): epsilon-sarcoglycan [K27061]
  SGCZ (124521023): zeta-sarcoglycan [K27062]
